Protein lipoylation via endogenous pathway in Siansivirga zeaxanthinifaciens CC-SAMT-1

Class: Protein modification. Proteins placed by automatic annotation (unreviewed entries).

Sub-pathway: protein N(6)-(lipoyl)lysine from octanoyl-[acyl-carrier-protein]
Step 1 of 2: lipoyl(octanoyl) transferase (EC 2.3.1.181). Genes: lipB (AW14_00360, A0A0C5W5B6)
  octanoyl-[ACP] + L-lysyl-[protein] = N(6)-octanoyl-L-lysyl-[protein] + holo-[ACP] + H(+) [RHEA:17665]
Step 2 of 2: lipoyl synthase (EC 2.8.1.8). Genes: lipA (AW14_08445, A0A0C5WBG9)
  [[Fe-S] cluster scaffold protein carrying a second [4Fe-4S](2+) cluster] + N(6)-octanoyl-L-lysyl-[protein] + 2 oxidized [2Fe-2S]-[ferredoxin] + 2 S-adenosyl-L-methionine + 4 H(+) = [[Fe-S] cluster scaffold protein] + N(6)-[(R)-dihydrolipoyl]-L-lysyl-[protein] + 4 Fe(3+) + 2 hydrogen sulfide + 2 5'-deoxyadenosine + 2 L-methionine + 2 reduced [2Fe-2S]-[ferredoxin] [RHEA:16585]
